L-proline biosynthesis in Pandoraea terrae

Class: Amino-acid biosynthesis. Proteins placed by automatic annotation (unreviewed entries).

Sub-pathway: L-glutamate 5-semialdehyde from L-glutamate
Step 1 of 2: glutamate 5-kinase (EC 2.7.2.11). Genes: proB (PTE30175_04598, A0A5E4YTC7)
  L-glutamate + ATP = L-glutamyl 5-phosphate + ADP [RHEA:14877]
Step 2 of 2: glutamate-5-semialdehyde dehydrogenase (EC 1.2.1.41). Genes: proA (PTE30175_04938, A0A5E4Z3X3)
  L-glutamate 5-semialdehyde + phosphate + NADP(+) = L-glutamyl 5-phosphate + NADPH + H(+) [RHEA:19541]

Sub-pathway: L-proline from L-glutamate 5-semialdehyde
Step 1 of 1: pyrroline-5-carboxylate reductase (EC 1.5.1.2). Genes: proC (PTE30175_05092, A0A5E4Z7S7)
  L-proline + NAD(+) = (S)-1-pyrroline-5-carboxylate + NADH + 2 H(+) [RHEA:14105]
  L-proline + NADP(+) = (S)-1-pyrroline-5-carboxylate + NADPH + 2 H(+) [RHEA:14109]

Not placed at a step:
Other members. Genes: rocD2 (PTE30175_01013, A0A5E4T1Y3)
